Disease: Short QT Syndrome 7
Species: Mus musculus
Database: Rat Genome Database disease ontology annotations
Description: A syndrome characterized by a corrected QT interval of 370 ms or less and a J-point to T-peak less than 140 ms. Caused by heterozygous mutation in the SLC4A3 gene on chromosome 2q35.
Identifier: DOID:9004002
Synonyms: SLC4A3-RELATED CONDITION; SQT7
Parent terms: is a short QT syndrome
Evidence codes: ISO sequence orthology

Genes annotated directly (1):
- Slc4a3 (solute carrier family 4 (anion exchanger), member 3): ISO from OMIM; ISO from ClinVar PMID:25741868
